Organism: Leptospira borgpetersenii serovar Hardjo-bovis str. JB197. Proteins placed by automatic annotation (unreviewed entries).

Sub-pathway: (S)-malate from fumarate
Step 1 of 1: fumarate hydratase (EC 4.2.1.2). Genes: fumC (LBJ_0153, Q04W25)
  (S)-malate = fumarate + H2O [RHEA:12460]

Sub-pathway: isocitrate from oxaloacetate
Step 1 of 2: citrate synthase (unknown stereospecificity) (EC 2.3.3.16); citrate (Si)-synthase (EC 2.3.3.1). Genes: gltA-2 (LBJ_2538, Q04Q51), gltA-1 (LBJ_0747, Q04UK1)
  oxaloacetate + acetyl-CoA + H2O = citrate + CoA + H(+) [RHEA:16845]
Step 2 of 2: aconitate hydratase (EC 4.2.1.3). Genes: acnA (LBJ_4240, Q04NA2)
  citrate = D-threo-isocitrate [RHEA:10336]

Sub-pathway: succinate from succinyl-CoA (ligase route)
Step 1 of 1: succinate--CoA ligase (ADP-forming) (EC 6.2.1.5); succinate--CoA ligase (GDP-forming) (EC 6.2.1.4). Genes: sucD (LBJ_2274, Q04QS2)
  succinate + ATP + CoA = succinyl-CoA + ADP + phosphate [RHEA:17661]
  GTP + succinate + CoA = succinyl-CoA + GDP + phosphate [RHEA:22120]

Pathway: tricarboxylic acid cycle (carbohydrate metabolism) in Leptospira borgpetersenii serovar Hardjo-bovis str. JB197.
